Organism: Trochodendron aralioides
Source: MapMan bin assignment (PLAZA 5.0)

Genes assigned to this bin (2):
- TAR622G0423
- TAR629G2379

MapMan bin: Protein translocation > mitochondrion > outer mitochondrion membrane TOM translocation system > component Tom40
Identifier: 23.2.1.6
Parent bin: Protein translocation > mitochondrion > outer mitochondrion membrane TOM translocation system
